1,4-dihydroxy-2-naphthoate biosynthesis in Fodinibius salipaludis

Class: Quinol/quinone metabolism. Proteins placed by automatic annotation (unreviewed entries).

Sub-pathway: 1,4-dihydroxy-2-naphthoate from chorismate
Step 2 of 7: 2-succinyl-5-enolpyruvyl-6-hydroxy-3-cyclohexene-1-carboxylic-acid synthase (EC 2.2.1.9). Genes: menD (CK503_01125, A0A2A2GFM1)
  isochorismate + 2-oxoglutarate + H(+) = 5-enolpyruvoyl-6-hydroxy-2-succinyl-cyclohex-3-ene-1-carboxylate + CO2 [RHEA:25593]
Step 6 of 7: 1,4-dihydroxy-2-naphthoyl-CoA synthase (EC 4.1.3.36). Genes: menB (CK503_01135, A0A2A2GFQ7)
  2-succinylbenzoyl-CoA + H(+) = 1,4-dihydroxy-2-naphthoyl-CoA + H2O [RHEA:26562]
